AGORA2 Eggerthella lenta 326I6NA: Transport, extracellular (part 2 of 2)
Organism: Eggerthella lenta 326I6NA
109 reactions and 134 genes.

- Glycylleucine [extracellular space] + H+ [extracellular space] → Glycylleucine [cytosol] + H+ [cytosol]. Transport of Glycylleucine by the Apical Pept1 Amino Acid Transporters, encoded by (Eggerthella_lenta_326I6NA.CDS.1895 or Eggerthella_lenta_326I6NA.CDS.1895_CDS or Eggerthella_lenta_326I6NA.CDS.2107 or Eggerthella_lenta_326I6NA.CDS.2107_CDS) or (Eggerthella_lenta_326I6NA.CDS.2105 or Eggerthella_lenta_326I6NA.CDS.2105_CDS) or (Eggerthella_lenta_326I6NA.CDS.2106_CDS or Eggerthella_lenta_326I6NA.CDS.2106) or (Eggerthella_lenta_326I6NA.CDS.2817_CDS or Eggerthella_lenta_326I6NA.CDS.2817) or (Eggerthella_lenta_326I6NA.CDS.2103_CDS or Eggerthella_lenta_326I6NA.CDS.2103). MetaNetX MNXR100350.
- ATP [cytosol] + Glycyl-L-methionine [extracellular space] + H2O [cytosol] → ADP [cytosol] + Glycyl-L-methionine [cytosol] + H+ [cytosol] + phosphate [cytosol]. Glycyl-L-methionine transport via ABC system, encoded by (Eggerthella_lenta_326I6NA.CDS.1895_CDS or Eggerthella_lenta_326I6NA.CDS.2107 or Eggerthella_lenta_326I6NA.CDS.1895 or Eggerthella_lenta_326I6NA.CDS.2107_CDS) or (Eggerthella_lenta_326I6NA.CDS.2105_CDS or Eggerthella_lenta_326I6NA.CDS.2105) or (Eggerthella_lenta_326I6NA.CDS.2106 or Eggerthella_lenta_326I6NA.CDS.2106_CDS) or (Eggerthella_lenta_326I6NA.CDS.2817_CDS or Eggerthella_lenta_326I6NA.CDS.2817) or (Eggerthella_lenta_326I6NA.CDS.2103 or Eggerthella_lenta_326I6NA.CDS.2103_CDS). MetaNetX MNXR66730.
- ATP [cytosol] + Glycylphenylalanine [extracellular space] + H2O [cytosol] → ADP [cytosol] + Glycylphenylalanine [cytosol] + H+ [cytosol] + phosphate [cytosol]. Glycyl-L-phenylalanine transport via ABC system, encoded by (Eggerthella_lenta_326I6NA.CDS.1895 or Eggerthella_lenta_326I6NA.CDS.2107 or Eggerthella_lenta_326I6NA.CDS.1895_CDS or Eggerthella_lenta_326I6NA.CDS.2107_CDS) or (Eggerthella_lenta_326I6NA.CDS.2105 or Eggerthella_lenta_326I6NA.CDS.2105_CDS) or (Eggerthella_lenta_326I6NA.CDS.2106_CDS or Eggerthella_lenta_326I6NA.CDS.2106) or (Eggerthella_lenta_326I6NA.CDS.2817 or Eggerthella_lenta_326I6NA.CDS.2817_CDS) or (Eggerthella_lenta_326I6NA.CDS.2103_CDS or Eggerthella_lenta_326I6NA.CDS.2103). MetaNetX MNXR29610.
- ATP [cytosol] + Glycylproline [extracellular space] + H2O [cytosol] → ADP [cytosol] + Glycylproline [cytosol] + H+ [cytosol] + phosphate [cytosol]. Glycyl-L-proline transport via ABC system, encoded by (Eggerthella_lenta_326I6NA.CDS.2107 or Eggerthella_lenta_326I6NA.CDS.1895_CDS or Eggerthella_lenta_326I6NA.CDS.1895 or Eggerthella_lenta_326I6NA.CDS.2107_CDS) or (Eggerthella_lenta_326I6NA.CDS.2105 or Eggerthella_lenta_326I6NA.CDS.2105_CDS) or (Eggerthella_lenta_326I6NA.CDS.2106 or Eggerthella_lenta_326I6NA.CDS.2106_CDS) or (Eggerthella_lenta_326I6NA.CDS.2817_CDS or Eggerthella_lenta_326I6NA.CDS.2817) or (Eggerthella_lenta_326I6NA.CDS.2103 or Eggerthella_lenta_326I6NA.CDS.2103_CDS). MetaNetX MNXR27780.
- ATP [cytosol] + Glycyl-L-tyrosine [extracellular space] + H2O [cytosol] → ADP [cytosol] + Glycyl-L-tyrosine [cytosol] + H+ [cytosol] + phosphate [cytosol]. Glycyl-L-tyrosine transport via ABC system, encoded by (Eggerthella_lenta_326I6NA.CDS.1895 or Eggerthella_lenta_326I6NA.CDS.1895_CDS or Eggerthella_lenta_326I6NA.CDS.2107 or Eggerthella_lenta_326I6NA.CDS.2107_CDS) or (Eggerthella_lenta_326I6NA.CDS.2105 or Eggerthella_lenta_326I6NA.CDS.2105_CDS) or (Eggerthella_lenta_326I6NA.CDS.2106_CDS or Eggerthella_lenta_326I6NA.CDS.2106) or (Eggerthella_lenta_326I6NA.CDS.2817_CDS or Eggerthella_lenta_326I6NA.CDS.2817) or (Eggerthella_lenta_326I6NA.CDS.2103_CDS or Eggerthella_lenta_326I6NA.CDS.2103). MetaNetX MNXR29611.
- H2O [extracellular space] ⇌ H2O [cytosol]. H2O Transport via Diffusion, no gene assigned. MetaNetX MNXR98641.
- Hydrogen [cytosol] ⇌ Hydrogen [extracellular space]. hydrogen transport, no gene assigned. MetaNetX MNXR69200.
- ATP [cytosol] + H2O [cytosol] + Protoheme [extracellular space] → ADP [cytosol] + H+ [cytosol] + Protoheme [cytosol] + phosphate [cytosol]. Heme transport via ABC system (EC 3.6.3.41), no gene assigned. MetaNetX MNXR76153.
- ATP [cytosol] + H2O [cytosol] + Hg2+ [cytosol] → ADP [cytosol] + H+ [cytosol] + Hg2+ [extracellular space] + phosphate [cytosol]. Mercury (Hg+2) ABC transporter, encoded by Eggerthella_lenta_326I6NA.CDS.2517_CDS or Eggerthella_lenta_326I6NA.CDS.2951_CDS or Eggerthella_lenta_326I6NA.CDS.213_CDS or Eggerthella_lenta_326I6NA.CDS.2517 or Eggerthella_lenta_326I6NA.CDS.2951 or Eggerthella_lenta_326I6NA.CDS.222_CDS or Eggerthella_lenta_326I6NA.CDS.222 or Eggerthella_lenta_326I6NA.CDS.213. MetaNetX MNXR2956.
- Hypoxanthine [extracellular space] ⇌ Hypoxanthine [cytosol]. Hypoxanthine Transport, encoded by Eggerthella_lenta_326I6NA.CDS.386 or Eggerthella_lenta_326I6NA.CDS.386_CDS. MetaNetX MNXR100749.
- H+ [extracellular space] + L-isoleucine [extracellular space] ⇌ H+ [cytosol] + L-isoleucine [cytosol]. L-isoleucine reversible transport via proton symport, encoded by Eggerthella_lenta_326I6NA.CDS.160_CDS or Eggerthella_lenta_326I6NA.CDS.160. MetaNetX MNXR3095.
- H+ [extracellular space] + L-leucine [extracellular space] ⇌ H+ [cytosol] + L-leucine [cytosol]. L-leucine reversible transport via proton symport, encoded by Eggerthella_lenta_326I6NA.CDS.160 or Eggerthella_lenta_326I6NA.CDS.160_CDS. MetaNetX MNXR3223.
- H+ [extracellular space] + L-lactate [extracellular space] ⇌ H+ [cytosol] + L-lactate [cytosol]. L-Lactate Reversible Transport via Proton Symport, no gene assigned. MetaNetX MNXR101277.
- ATP [cytosol] + H2O [cytosol] + L-methionyl-L-alanine [extracellular space] → ADP [cytosol] + H+ [cytosol] + L-methionyl-L-alanine [cytosol] + phosphate [cytosol]. L-methionyl-L-alanine transport via ABC system, encoded by (Eggerthella_lenta_326I6NA.CDS.1895 or Eggerthella_lenta_326I6NA.CDS.1895_CDS or Eggerthella_lenta_326I6NA.CDS.2107 or Eggerthella_lenta_326I6NA.CDS.2107_CDS) or (Eggerthella_lenta_326I6NA.CDS.2105_CDS or Eggerthella_lenta_326I6NA.CDS.2105) or (Eggerthella_lenta_326I6NA.CDS.2106 or Eggerthella_lenta_326I6NA.CDS.2106_CDS) or (Eggerthella_lenta_326I6NA.CDS.2817_CDS or Eggerthella_lenta_326I6NA.CDS.2817) or (Eggerthella_lenta_326I6NA.CDS.2103 or Eggerthella_lenta_326I6NA.CDS.2103_CDS). MetaNetX MNXR79907.
- ATP [cytosol] + H2O [cytosol] + D-Methionine [extracellular space] → ADP [cytosol] + H+ [cytosol] + D-Methionine [cytosol] + phosphate [cytosol]. D-methionine transport via ABC system, encoded by (Eggerthella_lenta_326I6NA.CDS.1398 or Eggerthella_lenta_326I6NA.CDS.1398_CDS) and unknown gene and (Eggerthella_lenta_326I6NA.CDS.1396_CDS or Eggerthella_lenta_326I6NA.CDS.1396). MetaNetX MNXR3489.
- ATP [cytosol] + H2O [cytosol] + L-Methionine Sulfoxide [extracellular space] → ADP [cytosol] + H+ [cytosol] + L-Methionine Sulfoxide [cytosol] + phosphate [cytosol]. L-methionine S-oxide transport via ABC system, encoded by (Eggerthella_lenta_326I6NA.CDS.1396_CDS or Eggerthella_lenta_326I6NA.CDS.1396) and unknown gene and (Eggerthella_lenta_326I6NA.CDS.1398_CDS or Eggerthella_lenta_326I6NA.CDS.1398). MetaNetX MNXR3496.
- ATP [cytosol] + H2O [cytosol] + L-methionine-R-sulfoxide [extracellular space] → ADP [cytosol] + H+ [cytosol] + L-methionine-R-sulfoxide [cytosol] + phosphate [cytosol]. L-methionine R-oxide transport via ABC system, encoded by (Eggerthella_lenta_326I6NA.CDS.1398 or Eggerthella_lenta_326I6NA.CDS.1398_CDS) and unknown gene and (Eggerthella_lenta_326I6NA.CDS.1396 or Eggerthella_lenta_326I6NA.CDS.1396_CDS). MetaNetX MNXR27805.
- ATP [cytosol] + H2O [cytosol] + L-methionine [extracellular space] → ADP [cytosol] + H+ [cytosol] + L-methionine [cytosol] + phosphate [cytosol]. L-methionine transport via ABC system, encoded by (Eggerthella_lenta_326I6NA.CDS.1396 or Eggerthella_lenta_326I6NA.CDS.1396_CDS) and unknown gene and (Eggerthella_lenta_326I6NA.CDS.1398_CDS or Eggerthella_lenta_326I6NA.CDS.1398). MetaNetX MNXR3503.
- Menaquinone 8 [cytosol] ⇌ Menaquinone 8 [extracellular space]. Menaquinone Secretion/ Uptake (Menaquinone 8), no gene assigned.
- H+ [extracellular space] + Mn2+ [extracellular space] → H+ [cytosol] + Mn2+ [cytosol]. manganese transport in via proton symport, encoded by Eggerthella_lenta_326I6NA.CDS.2009_CDS or Eggerthella_lenta_326I6NA.CDS.2009 or Eggerthella_lenta_326I6NA.CDS.1756_CDS or Eggerthella_lenta_326I6NA.CDS.1756. MetaNetX MNXR69476.
- Menaquinone 7 [cytosol] → Menaquinone 7 [extracellular space]. Menaquinone 7 secretion, no gene assigned.
- H+ [extracellular space] + m-Tyramine [extracellular space] ⇌ H+ [cytosol] + m-Tyramine [cytosol]. m-tyramine transport in via proton symport reversible, no gene assigned.
- H+ [extracellular space] + Sodium [cytosol] ⇌ H+ [cytosol] + Sodium [extracellular space]. Sodium Proton Antiporter (H:Na Is 1:1), encoded by (Eggerthella_lenta_326I6NA.CDS.977_CDS or Eggerthella_lenta_326I6NA.CDS.977 or Eggerthella_lenta_326I6NA.CDS.1116_CDS or Eggerthella_lenta_326I6NA.CDS.1116) or (Eggerthella_lenta_326I6NA.CDS.508_CDS or Eggerthella_lenta_326I6NA.CDS.1084 or Eggerthella_lenta_326I6NA.CDS.508 or Eggerthella_lenta_326I6NA.CDS.3119_CDS or Eggerthella_lenta_326I6NA.CDS.1084_CDS or Eggerthella_lenta_326I6NA.CDS.3119) or ((Eggerthella_lenta_326I6NA.CDS.1084_CDS or Eggerthella_lenta_326I6NA.CDS.3119 or Eggerthella_lenta_326I6NA.CDS.3119_CDS or Eggerthella_lenta_326I6NA.CDS.508 or Eggerthella_lenta_326I6NA.CDS.1084 or Eggerthella_lenta_326I6NA.CDS.508_CDS) and unknown gene). MetaNetX MNXR101803.
- Ammonium [extracellular space] ⇌ Ammonium [cytosol]. Transport of Ammonium ion (EC 3.2.1.18), no gene assigned. MetaNetX MNXR82602.
- NMN [extracellular space] → NMN [cytosol]. NMN permease, no gene assigned. MetaNetX MNXR3830.
- H+ [extracellular space] + Nitrite [extracellular space] → H+ [cytosol] + Nitrite [cytosol]. nitrite transport in via proton symport, irreversible, encoded by Eggerthella_lenta_326I6NA.CDS.1056 or Eggerthella_lenta_326I6NA.CDS.1056_CDS.
- H+ [extracellular space] + Nitrate [extracellular space] → H+ [cytosol] + Nitrate [cytosol]. nitrate transport in via proton symport, encoded by Eggerthella_lenta_326I6NA.CDS.1056_CDS or Eggerthella_lenta_326I6NA.CDS.1056. MetaNetX MNXR3846.
- O2 [extracellular space] → O2 [cytosol]. O2 transport in via diffusion, no gene assigned.
- H+ [extracellular space] + octadecanoate (n-C18:0) [extracellular space] → H+ [cytosol] + octadecanoate (n-C18:0) [cytosol]. Octadecanoate transport via proton symport, no gene assigned. MetaNetX MNXR3943.
- ATP [cytosol] + H2O [cytosol] + Lead [cytosol] → ADP [cytosol] + H+ [cytosol] + Lead [extracellular space] + phosphate [cytosol]. Lead (Pb+2) ABC transporter, encoded by Eggerthella_lenta_326I6NA.CDS.2951_CDS or Eggerthella_lenta_326I6NA.CDS.2517_CDS or Eggerthella_lenta_326I6NA.CDS.222_CDS or Eggerthella_lenta_326I6NA.CDS.222 or Eggerthella_lenta_326I6NA.CDS.213 or Eggerthella_lenta_326I6NA.CDS.213_CDS or Eggerthella_lenta_326I6NA.CDS.2517 or Eggerthella_lenta_326I6NA.CDS.2951. MetaNetX MNXR94339.
- H+ [extracellular space] + L-phenylalanine [extracellular space] ⇌ H+ [cytosol] + L-phenylalanine [cytosol]. L-phenylalanine reversible transport via proton symport, no gene assigned. MetaNetX MNXR29122.
- ATP [cytosol] + H2O [cytosol] + phosphate [extracellular space] → ADP [cytosol] + H+ [cytosol] + 2 phosphate [cytosol]. phosphate transport via ABC system (EC 3.6.3.27), encoded by (Eggerthella_lenta_326I6NA.CDS.432 or Eggerthella_lenta_326I6NA.CDS.432_CDS) and (Eggerthella_lenta_326I6NA.CDS.431_CDS or Eggerthella_lenta_326I6NA.CDS.431) and (Eggerthella_lenta_326I6NA.CDS.433 or Eggerthella_lenta_326I6NA.CDS.433_CDS) and (Eggerthella_lenta_326I6NA.CDS.434_CDS or Eggerthella_lenta_326I6NA.CDS.434). MetaNetX MNXR4293.
- H+ [extracellular space] + phosphate [extracellular space] → H+ [cytosol] + phosphate [cytosol]. PIt6b irreversible, encoded by Eggerthella_lenta_326I6NA.CDS.402_CDS or Eggerthella_lenta_326I6NA.CDS.1055 or Eggerthella_lenta_326I6NA.CDS.1055_CDS or Eggerthella_lenta_326I6NA.CDS.402.
- 3 Sodium [extracellular space] + phosphate [extracellular space] → 3 Sodium [cytosol] + phosphate [cytosol]. PIt7ir, encoded by Eggerthella_lenta_326I6NA.CDS.749 or Eggerthella_lenta_326I6NA.CDS.749_CDS.
- Sodium [extracellular space] + (R)-Pantothenate [extracellular space] → Sodium [cytosol] + (R)-Pantothenate [cytosol]. Pantothenate sodium symporter, encoded by Eggerthella_lenta_326I6NA.CDS.3046 or Eggerthella_lenta_326I6NA.CDS.3046_CDS. MetaNetX MNXR103054.
- H+ [cytosol] + Diphosphate [cytosol] → H+ [extracellular space] + Diphosphate [extracellular space]. Diphosphate export via proton symport, encoded by Eggerthella_lenta_326I6NA.CDS.1055 or Eggerthella_lenta_326I6NA.CDS.402_CDS or Eggerthella_lenta_326I6NA.CDS.402 or Eggerthella_lenta_326I6NA.CDS.1055_CDS. MetaNetX MNXR29077.
- Sodium [extracellular space] + L-proline [extracellular space] ⇌ Sodium [cytosol] + L-proline [cytosol]. proline transporter, encoded by (Eggerthella_lenta_326I6NA.CDS.3116_CDS or Eggerthella_lenta_326I6NA.CDS.3116) or (Eggerthella_lenta_326I6NA.CDS.1881 or Eggerthella_lenta_326I6NA.CDS.1881_CDS). MetaNetX MNXR4455.
- H+ [extracellular space] + Riboflavin [extracellular space] ⇌ H+ [cytosol] + Riboflavin [cytosol]. riboflavin transport in via proton symport reversible, encoded by Eggerthella_lenta_326I6NA.CDS.688_CDS or Eggerthella_lenta_326I6NA.CDS.688 or Eggerthella_lenta_326I6NA.CDS.1155 or Eggerthella_lenta_326I6NA.CDS.1155_CDS. MetaNetX MNXR4624.
- H+ [extracellular space] + L-serine [extracellular space] ⇌ H+ [cytosol] + L-serine [cytosol]. L-serine reversible transport via proton symport, no gene assigned. MetaNetX MNXR104352.
- ATP [cytosol] + H2O [cytosol] + Siroheme [extracellular space] → ADP [cytosol] + H+ [cytosol] + phosphate [cytosol] + Siroheme [cytosol]. Siroheme transport via ABC system, no gene assigned.
- H+ [extracellular space] + sulfate [extracellular space] ⇌ H+ [cytosol] + sulfate [cytosol]. sulfate transport in via proton symport, encoded by Eggerthella_lenta_326I6NA.CDS.190 or Eggerthella_lenta_326I6NA.CDS.190_CDS. MetaNetX MNXR4870.
- ATP [cytosol] + H2O [cytosol] + Spermidine [extracellular space] → ADP [cytosol] + H+ [cytosol] + phosphate [cytosol] + Spermidine [cytosol]. spermidine transport via ABC system (EC 3.6.3.31), no gene assigned. MetaNetX MNXR29075.
- H+ [extracellular space] + Succinate [extracellular space] ⇌ H+ [cytosol] + Succinate [cytosol]. succinate transport via proton symport, no gene assigned. MetaNetX MNXR4949.
- H+ [cytosol] + Thiamin [extracellular space] ⇌ H+ [extracellular space] + Thiamin [cytosol]. Thiamine Transport in via Proton Antiport, encoded by Eggerthella_lenta_326I6NA.CDS.2568_CDS or Eggerthella_lenta_326I6NA.CDS.1554 or Eggerthella_lenta_326I6NA.CDS.1554_CDS or Eggerthella_lenta_326I6NA.CDS.2568. MetaNetX MNXR104829.
- H+ [extracellular space] + L-tryptophan [extracellular space] ⇌ H+ [cytosol] + L-tryptophan [cytosol]. L-tryptophan reversible transport via proton symport, no gene assigned. MetaNetX MNXR5145.
- H+ [extracellular space] + L-tyrosine [extracellular space] ⇌ H+ [cytosol] + L-tyrosine [cytosol]. L-tyrosine reversible transport via proton symport, no gene assigned. MetaNetX MNXR5180.
- H+ [extracellular space] + uracil [extracellular space] → H+ [cytosol] + uracil [cytosol]. uracil transport in via proton symport, encoded by (Eggerthella_lenta_326I6NA.CDS.1554_CDS or Eggerthella_lenta_326I6NA.CDS.1554 or Eggerthella_lenta_326I6NA.CDS.2568_CDS or Eggerthella_lenta_326I6NA.CDS.2568) or (Eggerthella_lenta_326I6NA.CDS.2237 or Eggerthella_lenta_326I6NA.CDS.2237_CDS).
- H+ [extracellular space] + L-valine [extracellular space] ⇌ H+ [cytosol] + L-valine [cytosol]. L-valine reversible transport via proton symport, encoded by Eggerthella_lenta_326I6NA.CDS.160_CDS or Eggerthella_lenta_326I6NA.CDS.160. MetaNetX MNXR5323.
- H+ [extracellular space] + Xanthine [extracellular space] → H+ [cytosol] + Xanthine [cytosol]. xanthine transport in via proton symport, encoded by Eggerthella_lenta_326I6NA.CDS.965 or Eggerthella_lenta_326I6NA.CDS.965_CDS.
- Chloride [extracellular space] ⇌ Chloride [cytosol]. Major Facilitator(MFS) TCDB:2.A.1.14.6, encoded by Eggerthella_lenta_326I6NA.CDS.578_CDS or Eggerthella_lenta_326I6NA.CDS.578. MetaNetX MNXR1218.
- ATP [cytosol] + Cu2+ [extracellular space] + H2O [cytosol] → ADP [cytosol] + Cu2+ [cytosol] + H+ [cytosol] + phosphate [cytosol]. Copper transport via ABC system (EC 3.6.3.4), encoded by Eggerthella_lenta_326I6NA.CDS.2517_CDS or Eggerthella_lenta_326I6NA.CDS.2951_CDS or Eggerthella_lenta_326I6NA.CDS.213_CDS or Eggerthella_lenta_326I6NA.CDS.2517 or Eggerthella_lenta_326I6NA.CDS.2951 or Eggerthella_lenta_326I6NA.CDS.222_CDS or Eggerthella_lenta_326I6NA.CDS.213 or Eggerthella_lenta_326I6NA.CDS.222. MetaNetX MNXR19990.
- ATP [cytosol] + Cu2+ [cytosol] + H2O [cytosol] → ADP [cytosol] + Cu2+ [extracellular space] + H+ [cytosol] + phosphate [cytosol]. Copper export via ATPase (EC 3.6.3, 3.6.3.4), encoded by Eggerthella_lenta_326I6NA.CDS.213_CDS or Eggerthella_lenta_326I6NA.CDS.2951 or Eggerthella_lenta_326I6NA.CDS.2517 or Eggerthella_lenta_326I6NA.CDS.222 or Eggerthella_lenta_326I6NA.CDS.213 or Eggerthella_lenta_326I6NA.CDS.222_CDS or Eggerthella_lenta_326I6NA.CDS.2517_CDS or Eggerthella_lenta_326I6NA.CDS.2951_CDS. MetaNetX MNXR19990.
- ATP [cytosol] + H2O [cytosol] + potassium [extracellular space] → ADP [cytosol] + H+ [extracellular space] + potassium [cytosol] + phosphate [cytosol]. H+/K+ Gastric/Non-Gastric P-ATPase And ABC ATPase (EC 3.6.3.10, 3.6.3.12), encoded by (Eggerthella_lenta_326I6NA.CDS.3011_CDS or Eggerthella_lenta_326I6NA.CDS.3011) or (Eggerthella_lenta_326I6NA.CDS.3012_CDS or Eggerthella_lenta_326I6NA.CDS.3012) or (Eggerthella_lenta_326I6NA.CDS.3010_CDS or Eggerthella_lenta_326I6NA.CDS.3010). MetaNetX MNXR100657.
- potassium [extracellular space] ⇌ potassium [cytosol]. potassium transport via uniport reversible (facilitated diffusion), no gene assigned. MetaNetX MNXR3189.
- H+ [extracellular space] + potassium [cytosol] → H+ [cytosol] + potassium [extracellular space]. potassium proton antiporter irreversible, encoded by (Eggerthella_lenta_326I6NA.CDS.1551_CDS or Eggerthella_lenta_326I6NA.CDS.1551) or (Eggerthella_lenta_326I6NA.CDS.1304_CDS or Eggerthella_lenta_326I6NA.CDS.1303_CDS or Eggerthella_lenta_326I6NA.CDS.1303 or Eggerthella_lenta_326I6NA.CDS.1304).
- H+ [extracellular space] + potassium [extracellular space] + Zinc [cytosol] ⇌ H+ [cytosol] + potassium [cytosol] + Zinc [extracellular space]. Zinc transport out via antiport, no gene assigned. MetaNetX MNXR27629.
- ATP [cytosol] + H2O [cytosol] + magnesium [extracellular space] → ADP [cytosol] + H+ [cytosol] + magnesium [cytosol] + phosphate [cytosol]. magnesium transport via ABC system (EC 3.6.3.2), no gene assigned. MetaNetX MNXR3513.
- magnesium [cytosol] ⇌ magnesium [extracellular space]. magnesium transport in/out via permease (no H+), encoded by Eggerthella_lenta_326I6NA.CDS.1126_CDS or Eggerthella_lenta_326I6NA.CDS.1126. MetaNetX MNXR3516.